RNA polymerase - Onion yellows phytoplasma OY-M
KEGG pathway poy03020
Organism: Onion yellows phytoplasma OY-M (Prokaryotes > Bacteria > Mycoplasmatota > Phytoplasma)
The steps and any description are KEGG's general ones. This genome's genes are matched to them by orthology.
Class: Genetic Information Processing > Transcription

[Genes]
* rpoA (PAM_227): DNA-directed RNA polymerase subunit alpha [K03040; EC 2.7.7.6]
* rpoB (PAM_260): DNA-directed RNA polymerase subunit beta [K03043; EC 2.7.7.6]
* rpoC (PAM_261): DNA-directed RNA polymerase subunit beta' [K03046; EC 2.7.7.6]
* PAM_614: DNA-directed RNA polymerase subunit delta [K03048]
* rpoZ (PAM_736): DNA-directed RNA polymerase subunit omega [K03060; EC 2.7.7.6]
